Organism: Xenopus tropicalis

Inferred computationally, by protein orthology, from the curated human pathway; names of forms and residue numbers follow that pathway's proteins.

Steps, following the curated links (steps without a link are placed after those that make their inputs):

Step 1. DAG is metabolized by DAGL to 2-AG
Inputs: DAG
Outputs: Fatty Acid + 2AG
Location: plasma membrane
Catalysed by: Diacylglycerol lipase, monoacylglycerol lipase activity (EC 3.1.1.23)
Where:
  DAG = 1,2-diacyl-sn-glycerol
  2AG = 2-arachidonoylglycerol
  Diacylglycerol lipase = any of DAGLA, DAGLB
References, PMID: 10348910, 19126434
Follows, from another pathway: PLC gamma 2-mediated PIP2 hydrolysis; PLC-beta hydrolyses PIP2 to DAG and IP3
Followed by: step 2

Step 2. 2-AG hydrolysis to arachidonate by MAGL
Inputs: H2O [cytosol] + 2AG [plasma membrane]
Outputs: Glycerol [cytosol] + H+ [cytosol] + AA [plasma membrane]
Catalysed by: MGLL [plasma membrane], monoacylglycerol lipase activity (EC 3.1.1.23)
Where:
  AA = arachidonate
References, PMID: 11470505, 16116451, 18096503, 7295321

Step 3. ABHD6,12 hydrolyse 3AG
Inputs: H2O [cytosol] + 3AG [plasma membrane]
Outputs: Glycerol [cytosol] + H+ [cytosol] + AA [plasma membrane]
Catalysed by: ABHD6,12 [plasma membrane], monoacylglycerol lipase activity (EC 3.1.1.23)
Where:
  3AG = 3-arachidonoyl-sn-glycerol
  ABHD6,12 = any of ABHD12, ABHD6
References, PMID: 21418147, 22969151

Members (5): abhd12, abhd6, dagla, daglb, mgll

Pathway: Arachidonate production from DAG
Reactome R-XTR-426048; GO: arachidonate metabolic process (GO:0019369)

Part of: Effects of PIP2 hydrolysis

References, PMID: 7295321, 3102469, 6788766, 11588122